A KEGG organism pathway
Organism: Streptomyces formicae (Prokaryotes > Bacteria > Actinomycetota > Streptomyces)
Derived from the reference map by orthology, which does not show that the pathway is active here.

[Reaction sequence 1]
1. Sulfate <=> Adenylyl sulfate. ATP + Sulfate <=> Diphosphate + Adenylyl sulfate (R00529, EC 2.7.7.4). Catalysed by sulfate adenylyltransferase subunit 1: KY5_6342c; sulfate adenylyltransferase subunit 2: KY5_6343c.
2. Adenylyl sulfate => 3'-Phosphoadenylyl sulfate. ATP + Adenylyl sulfate <=> ADP + 3'-Phosphoadenylyl sulfate (R00509, EC 2.7.1.25). Catalysed by adenylylsulfate kinase: KY5_6344c.
3. 3'-Phosphoadenylyl sulfate => Sulfite. Thioredoxin + 3'-Phosphoadenylyl sulfate <=> Thioredoxin disulfide + Sulfite + Adenosine 3',5'-bisphosphate (R02021, EC 1.8.4.8). Catalysed by phosphoadenosine phosphosulfate reductase: KY5_6345c.
4. Sulfite <=> Hydrogen sulfide. Hydrogen sulfide + 6 Oxidized ferredoxin + 3 H2O <=> Sulfite + 6 Reduced ferredoxin + 6 H+ (R00859, EC 1.8.7.1). Catalysed by sulfite reductase (ferredoxin): KY5_6347c.

[Further reactions]
* O-Acetyl-L-serine + Hydrogen sulfide => L-Cysteine. O-Acetyl-L-serine + Hydrogen sulfide <=> L-Cysteine + Acetate (R00897, EC 2.5.1.47). Catalysed by cysteine synthase: KY5_0845c.
* Thiosulfate => Tetrathionate. 2 Thiosulfate + Decylubiquinone <=> Tetrathionate + Decylubiquinol (R07177, EC 1.8.5.2). Catalysed by thiosulfate dehydrogenase (quinone) large subunit: KY5_3533c, KY5_4300c, KY5_4878.
* O-Succinyl-L-homoserine + Hydrogen sulfide => Succinate + L-Homocysteine. O-Succinyl-L-homoserine + Hydrogen sulfide <=> L-Homocysteine + Succinate (R01288, EC 2.5.1.48). Catalysed by cystathionine gamma-synthase: KY5_5095.
* Thiosulfate => Sulfite. Thiosulfate + Cyanide ion <=> Sulfite + Thiocyanate (R01931, EC 2.8.1.1). Catalysed by thiosulfate/3-mercaptopyruvate sulfurtransferase: KY5_3789c, KY5_5983.
* Taurine => Sulfite. Taurine + 2-Oxoglutarate + Oxygen <=> Sulfite + Aminoacetaldehyde + Succinate + CO2 (R05320, EC 1.14.11.17). Catalysed by taurine dioxygenase: KY5_0321c.
* Alkanesulfonate => Sulfite. Alkanesulfonate + Reduced FMN + Oxygen <=> Aldehyde + FMN + Sulfite + H2O (R07210, EC 1.14.14.5). Catalysed by FMN reductase: KY5_4584; alkanesulfonate monooxygenase: KY5_0509, KY5_1431, KY5_7066, KY5_7713.
* Methanesulfonic acid => Sulfite. Methanesulfonic acid + Reduced FMN + Oxygen <=> FMN + Sulfite + H2O + Formaldehyde (R10206, EC 1.14.14.34, 1.14.14.5). Catalysed by FMN reductase: KY5_4584; alkanesulfonate monooxygenase: KY5_0509, KY5_1431, KY5_7066, KY5_7713.

[Other genes on the map]
* KY5_0508: Alkanesulfonates-binding protein [K15553]
* KY5_6340c: ABC-type probable sulfate transporter, periplasmic binding protein [K15553]
* KY5_7062: Alkanesulfonates-binding protein [K15553]
* KY5_7065: Alkanesulfonates-binding protein [K15553]
* KY5_0506: Alkanesulfonates transport system permease protein [K15554]
* KY5_6338c: ABC-type probable sulfate transporter, permease protein [K15554]
* KY5_7063: Alkanesulfonates transport system permease protein [K15554]
* KY5_0507: Alkanesulfonates ABC transporter ATP-binding protein [K15555; EC 7.6.2.14]
* KY5_6339c: ABC-type probable sulfate transporter, ATPase component [K15555; EC 7.6.2.14]
* KY5_7064: Alkanesulfonates ABC transporter ATP-binding protein [K15555; EC 7.6.2.14]
* KY5_7223: 2-polyprenylphenol hydroxylase-related flavodoxin oxidoreductase

Name of this pathway: Sulfur metabolism - Streptomyces formicae
KEGG pathway sfk00920
Class: Metabolism > Energy metabolism

[Modules complete in this genome]
* Assimilatory sulfate reduction, sulfate => H2S (M00176)
